AGORA2 Bacteroides faecis ERR2221133, a genome-scale metabolic model of Bacteroides faecis ERR2221133: subsystems with one or two reactions

Aminobenzoate degradation
1. 4-Nitrophenyl phosphate phosphohydrolase, EC 3.1.3.1, 3.1.3.2, 3.1.3.41
   4-nitrophenyl phosphate(2-) + Water => proton + hydrogenphosphate + 4-Hydroxynitrobenzene, p-Nitrophenol  (cytosol)
   Genes: ERR2221133.contigs.RAST.CDS.2937 or ERR2221133.contigs.RAST.CDS.4421
2. Acylamide aminohydrolase, EC 3.5.1.4
   Benzamide + Water => benzoate + Ammonium  (cytosol)
   Genes: ERR2221133.contigs.RAST.CDS.3896

Butanoate metabolism
1. acetoin dehydrogenase complex, EC 2.3.1.190
   (R)-Acetoin + Coenzyme A + Nicotinamide adenine dinucleotide <=> Acetaldehyde + Acetyl-CoA + proton + Nicotinamide adenine dinucleotide - reduced  (cytosol)
   Genes: ERR2221133.contigs.RAST.CDS.2794 and ERR2221133.contigs.RAST.CDS.2794 and ERR2221133.contigs.RAST.CDS.2793 and ERR2221133.contigs.RAST.CDS.2791
2. Butyrate kinase, reversible, EC 2.7.2.7
   ATP + Butyrate <=> ADP + Butanoyl phosphate  (cytosol)
   Genes: ERR2221133.contigs.RAST.CDS.1827

Phosphonate and phosphinate metabolism
1. 2 aminoethylphosphonate pyruvate transaminase, EC 2.6.1.37
   (2-Aminoethyl)phosphonate + Pyruvate => L-alanine + Phosphonoacetaldehyde  (cytosol)
   Genes: ERR2221133.contigs.RAST.CDS.3679

Glutathione metabolism
1. Alanyl Aminopeptidase (Cys-Gly), EC 3.4.11.1, 3.4.11.2, 3.4.11.23, 3.4.13.-, 3.4.13.18
   L-cysteinylglycine + Water => L-cysteine + Glycine  (cytosol)
   Genes: (ERR2221133.contigs.RAST.CDS.4586 or ERR2221133.contigs.RAST.CDS.3491 or ERR2221133.contigs.RAST.CDS.1529) or (ERR2221133.contigs.RAST.CDS.518 or ERR2221133.contigs.RAST.CDS.3218)
2. glutathione disulfide reductase, EC 1.8.1.7
   2 Reduced glutathione + Nicotinamide adenine dinucleotide phosphate <=> Oxidized glutathione + proton + Nicotinamide adenine dinucleotide phosphate - reduced  (cytosol)

Beta-alanine metabolism
1. Aspartate 1-Decarboxylase, EC 4.1.1.11, 4.1.1.15
   L-aspartate + proton => beta-alanine + Carbon dioxide  (cytosol)
   Genes: ERR2221133.contigs.RAST.CDS.1878

Benzoate degradation
1. 4-carboxymuconolactone decarboxylase, EC 4.1.1.44
   2-Carboxy-2,5-dihydro-5-oxofuran-2-acetate + proton => 5-Oxo-4,5-dihydrofuran-2-acetate + Carbon dioxide  (cytosol)
   Genes: ERR2221133.contigs.RAST.CDS.1686

Nucleotide sugar metabolism
1. Glucose-1-Phosphate Thymidylyltransferase, EC 2.7.7.24
   dTTP + D-Glucose 1-phosphate + proton => dTDP-glucose(2-) + Diphosphate  (cytosol)
   Genes: ERR2221133.contigs.RAST.CDS.353 or ERR2221133.contigs.RAST.CDS.1240
2. DTDPglucose 4, 6-Dehydratase, EC 4.2.1.46
   dTDP-glucose(2-) => dTDP-4-dehydro-6-deoxy-alpha-D-glucose(2-) + Water  (cytosol)
   Genes: ERR2221133.contigs.RAST.CDS.352

tRNA Charging
1. Glutamyl-tRNA synthetase, EC 6.1.1.17
   ATP + L-glutamate + tRNA (Glu) => AMP + L-Glutamyl-tRNA(Glu) + Diphosphate  (cytosol)
   Genes: ERR2221133.contigs.RAST.CDS.1484

Tetrahydrobiopterin metabolism
1. GTP Cyclohydrolase I, EC 3.5.4.16
   GTP + Water => 7,8-dihydroneopterin 3-triphosphate(4-) + Formate + proton  (cytosol)
   Genes: ERR2221133.contigs.RAST.CDS.4089

Miscellaneous
1. Carboxylic Acid Dissociation, EC 4.2.1.1
   Carbon dioxide + Water <=> proton + Bicarbonate  (cytosol)
   Genes: ERR2221133.contigs.RAST.CDS.4867

Drug metabolism
1. H+/K+ Gastric/Non-Gastric P-ATPase And ABC ATPase, periplasmatic, EC 3.6.3.10, 3.6.3.12
   ATP [cytosol] + Water [cytosol] + potassium [periplasm] => ADP [cytosol] + proton [periplasm] + potassium [cytosol] + hydrogenphosphate [cytosol]

Squalene and cholesterol synthesis
1. Isopentenyl-Diphosphate D-Isomerase, EC 5.3.3.2
   Isopentenyl diphosphate <=> Dimethylallyl diphosphate  (cytosol)
   Genes: ERR2221133.contigs.RAST.CDS.4188 or ERR2221133.contigs.RAST.CDS.3389

Glyoxylate and dicarboxylate metabolism
1. lacaldehyde reductase (S-propane-1,2-diol forming), EC 1.1.1.77
   proton + (S)-lactaldehyde + Nicotinamide adenine dinucleotide - reduced <=> (S)-propane-1,2-diol + Nicotinamide adenine dinucleotide  (cytosol)
   Genes: ERR2221133.contigs.RAST.CDS.995
2. Phosphoglycolate Phosphatase, EC 3.1.3.18
   2-phosphonatoglycolate(3-) + Water => glycolate + hydrogenphosphate  (cytosol)
   Genes: ERR2221133.contigs.RAST.CDS.4371 or ERR2221133.contigs.RAST.CDS.845 or ERR2221133.contigs.RAST.CDS.3382

Aminophosphonate metabolism
1. phosphonoacetaldehyde hydrolase, EC 3.11.1.1
   Water + Phosphonoacetaldehyde => Acetaldehyde + hydrogenphosphate  (cytosol)
   Genes: ERR2221133.contigs.RAST.CDS.3680

Oxidative phosphorylation
1. Inorganic Diphosphatase, EC 3.6.1.1
   Water + Diphosphate => proton + 2 hydrogenphosphate  (cytosol)
2. Inorganic Triphosphatase, EC 3.6.1.25
   Water + triphosphate(5-) => proton + hydrogenphosphate + Diphosphate  (cytosol)

Others
1. NADPH protein-disulfide oxidoreductase
   Nicotinamide adenine dinucleotide phosphate + Protein dithiol <=> proton + Nicotinamide adenine dinucleotide phosphate - reduced + Protein disulfide  (cytosol)
   Genes: ERR2221133.contigs.RAST.CDS.2023
2. Peptide-methionine thioredoxin-disulfide S-oxidoreductase
   Water + Peptide-L-methionine + Oxidized thioredoxin <=> Peptide-L-methionine (R)-S-oxide + Reduced thioredoxin  (cytosol)
   Genes: ERR2221133.contigs.RAST.CDS.1780

Lipoate metabolism
1. RE1944, EC 2.3.1.65
   ATP + Lipoate <=> lipoyl-AMP(1-) + Diphosphate  (cytosol)
   Genes: ERR2221133.contigs.RAST.CDS.2792

Sulfur metabolism
1. Sulfate adenyltransferase, EC 2.7.7.4
   ATP + GTP + Water + sulfate => 5-adenylyl sulfate(2-) + GDP + hydrogenphosphate + Diphosphate  (cytosol)
   Genes: ERR2221133.contigs.RAST.CDS.3151 and ERR2221133.contigs.RAST.CDS.3150
2. Thioredoxin reductase (EC 1.8.1.9)
   proton + Nicotinamide adenine dinucleotide phosphate - reduced + Oxidized thioredoxin <=> Nicotinamide adenine dinucleotide phosphate + Reduced thioredoxin  (cytosol)
   Genes: ERR2221133.contigs.RAST.CDS.4392